Cell Envelope Biosynthesis in Streptobacillus felis 131000547
Subsystem of EMBL GEMs Streptobacillus felis 131000547, a genome-scale metabolic model of Streptobacillus felis 131000547. It holds 41 reactions and 17 genes.
The model file names no subsystems; reactions are grouped by the subsystem or pathway that their identifiers have in BiGG, VMH, KEGG or MetaCyc, so a group may be only a fragment of its pathway.

reaction | equation | compartment | EC | gene rule | PMID
D-alanine-D-alanine ligase (reversible) | 2 D-Alanine + ATP <-> ADP + D-Alanyl-D-alanine + H+ + Phosphate | cytosol | 6.3.2.4 | WP_067322827.1 | -
UDP-N-acetylmuramoyl-L-alanyl-D-glutamyl-meso-2,6-diaminopimeloyl-D-alanyl-D-alanine synthetase | D-Alanyl-D-alanine + ATP + UDP-N-acetylmuramoyl-L-alanyl-D-gamma-glutamyl-meso-2,6-diaminopimelate -> ADP + H+ + Phosphate + UDP-N-acetylmuramoyl-L-alanyl-D-glutamyl-meso-2,6-diaminopimeloyl-D-alanyl-D-alanine | cytosol | 6.3.2.10 | WP_082762533.1 | -
Phospho-N-acetylmuramoyl-pentapeptide-transferase (meso-2,6-diaminopimelate) | Undecaprenyl phosphate + UDP-N-acetylmuramoyl-L-alanyl-D-glutamyl-meso-2,6-diaminopimeloyl-D-alanyl-D-alanine -> Undecaprenyl-diphospho-N-acetylmuramoyl-L-alanyl-D-glutamyl-meso-2,6-diaminopimeloyl-D-alanyl-D-alanine + UMP | cytosol | 2.7.8.13 | WP_067320417.1 | -
UDP-N-acetylglucosamine-N-acetylmuramyl-(pentapeptide)pyrophosphoryl-undecaprenol N-acetylglucosamine transferase | UDP-N-acetyl-D-glucosamine + Undecaprenyl-diphospho-N-acetylmuramoyl-L-alanyl-D-glutamyl-meso-2,6-diaminopimeloyl-D-alanyl-D-alanine -> H+ + Undecaprenyl-diphospho-N-acetylmuramoyl-(N-acetylglucosamine)-L-ala-D-glu-meso-2,6-diaminopimeloyl-D-ala-D-ala + UDP | cytosol | 2.4.1.227 | WP_067320425.1 | -
Fatty-acid-CoA ligase (hexadecenoate transport via vectoral Co-A coupling) | ATP [cytosol] + CoA [cytosol] + H+ [periplasm] + Hexadecenoate (n-C16:1) [periplasm] -> AMP [cytosol] + H+ [cytosol] + Hexadecenoyl-CoA (n-C16:1CoA) [cytosol] + Diphosphate [cytosol] | several | - | - | -
Fatty-acid-CoA thioesterase (hexadecenoate) | H2O + Hexadecenoyl-CoA (n-C16:1CoA) -> CoA + H+ + Hexadecenoate (n-C16:1) | cytosol | - | - | -
Acyl-[acyl-carrier-protein] synthetase  (n-C16:1) | Acyl carrier protein + ATP + Hexadecenoate (n-C16:1) -> AMP + Cis-hexadec-9-enoyl-[acyl-carrier protein] (n-C16:1) + Diphosphate | cytosol | - | WP_067322150.1 | -
Fatty-acyl-ACP hydrolase | H2O + Cis-hexadec-9-enoyl-[acyl-carrier protein] (n-C16:1) -> Acyl carrier protein + H+ + Hexadecenoate (n-C16:1) | cytosol | 3.1.2.14 | - | -
Acyl-[acyl-carrier-protein] synthetase (n-C14:0) | Acyl carrier protein + ATP + Tetradecanoate (n-C14:0) -> AMP + Myristoyl-ACP (n-C14:0ACP) + Diphosphate | cytosol | 6.2.1.20 | WP_067322150.1 | -
Acyl-[acyl-carrier-protein] synthetase  (n-C14:1) | Acyl carrier protein + ATP + Tetradecenoate (n-C14:1) -> AMP + Diphosphate + Cis-tetradec-7-enoyl-[acyl-carrier protein] (n-C14:1) | cytosol | 6.2.1.20 | WP_067322150.1 | -
Fatty-acyl-ACP hydrolase | H2O + Cis-tetradec-7-enoyl-[acyl-carrier protein] (n-C14:1) -> Acyl carrier protein + H+ + Tetradecenoate (n-C14:1) | cytosol | 3.1.2.14 | - | -
Acyl-[acyl-carrier-protein] synthetase  (n-C16:0) | Acyl carrier protein + ATP + Hexadecanoate (n-C16:0) -> AMP + Palmitoyl-ACP (n-C16:0ACP) + Diphosphate | cytosol | 6.2.1.20 | WP_067322150.1 | -
Fatty-acyl-ACP hydrolase | H2O + Palmitoyl-ACP (n-C16:0ACP) -> Acyl carrier protein + H+ + Hexadecanoate (n-C16:0) | cytosol | 3.1.2.14 | - | -
Acyl-[acyl-carrier-protein] synthetase  (n-C18:1) | Acyl carrier protein + ATP + Octadecenoate (n-C18:1) -> AMP + Cis-octadec-11-enoyl-[acyl-carrier protein] (n-C18:1) + Diphosphate | cytosol | - | WP_067322150.1 | -
Acyl-[acyl-carrier-protein] synthetase  (n-C18:0) | Acyl carrier protein + ATP + Octadecanoate (n-C18:0) -> AMP + Octadecanoyl-ACP (n-C18:0ACP) + Diphosphate | cytosol | 6.2.1.20 | WP_067322150.1 | -
Acyl-[acyl-carrier-protein] synthetase  (n-C12:0) | Acyl carrier protein + ATP + Dodecanoate (n-C12:0) -> AMP + Dodecanoyl-ACP (n-C12:0ACP) + Diphosphate | cytosol | 6.2.1. | WP_067322150.1 | -
Acyl-[acyl-carrier-protein] synthetase  (n-C10:0) | Acyl carrier protein + ATP + Decanoate (n-C10:0) -> AMP + Decanoyl-ACP (n-C10:0ACP) + Diphosphate | cytosol | 6.2.1.20 | WP_067322150.1 | -
Fatty-acyl-ACP hydrolase | Decanoyl-ACP (n-C10:0ACP) + H2O -> Acyl carrier protein + Decanoate (n-C10:0) + H+ | cytosol | 3.1.2.21 | - | -
Acyl-[acyl-carrier-protein] synthetase  (n-C8:0) | Acyl carrier protein + ATP + Octanoate (n-C8:0) -> AMP + Octanoyl-ACP (n-C8:0ACP) + Diphosphate | cytosol | 6.2.1. | WP_067322150.1 | -
Fatty-acyl-ACP hydrolase | H2O + Octanoyl-ACP (n-C8:0ACP) -> Acyl carrier protein + H+ + Octanoate (n-C8:0) | cytosol | 3.1.2.21 | - | -
Fatty-acid-CoA ligase (hexanoate transport via vectoral Co-A coupling) | ATP [cytosol] + CoA [cytosol] + H+ [periplasm] + Hexanoate (n-C6:0) [periplasm] -> AMP [cytosol] + H+ [cytosol] + Hexanoyl-CoA (n-C6:0CoA) [cytosol] + Diphosphate [cytosol] | several | - | - | -
Fatty-acid-CoA ligase (octanoate transport via vectoral Co-A coupling) | ATP [cytosol] + CoA [cytosol] + H+ [periplasm] + Octanoate (n-C8:0) [periplasm] -> AMP [cytosol] + H+ [cytosol] + Octanoyl-CoA (n-C8:0CoA) [cytosol] + Diphosphate [cytosol] | several | - | - | -
Fatty-acid-CoA thioesterase (octanoate) | H2O + Octanoyl-CoA (n-C8:0CoA) -> CoA + H+ + Octanoate (n-C8:0) | cytosol | - | - | -
Glucosamine-1-phosphate N-acetyltransferase | Acetyl-CoA + D-Glucosamine 1-phosphate -> N-Acetyl-D-glucosamine 1-phosphate + CoA + H+ | cytosol | 2.3.1.157 | WP_067320027.1 | -
UDP-N-acetylglucosamine diphosphorylase | N-Acetyl-D-glucosamine 1-phosphate + H+ + UTP -> Diphosphate + UDP-N-acetyl-D-glucosamine | cytosol | 2.7.7.23 | WP_067320027.1 | -
UDP-N-acetylglucosamine 1-carboxyvinyltransferase | Phosphoenolpyruvate + UDP-N-acetyl-D-glucosamine -> Phosphate + UDP-N-acetyl-3-O-(1-carboxyvinyl)-D-glucosamine | cytosol | 2.5.1.7 | WP_067322001.1 | -
UDP-N-acetylenolpyruvoylglucosamine reductase | H+ + NADPH + UDP-N-acetyl-3-O-(1-carboxyvinyl)-D-glucosamine -> NADP+ + UDP-N-acetylmuramate | cytosol | 1.3.1.98 | WP_067322548.1 | -
UDP-N-acetylmuramoyl-L-alanine synthetase | L-Alanine + ATP + UDP-N-acetylmuramate -> ADP + H+ + Phosphate + UDP-N-acetylmuramoyl-L-alanine | cytosol | 6.3.2.8 | WP_082762588.1 | -
UDP-N-acetylmuramoyl-L-alanyl-D-glutamate synthetase | ATP + D-Glutamate + UDP-N-acetylmuramoyl-L-alanine -> ADP + H+ + Phosphate + UDP-N-acetylmuramoyl-L-alanyl-D-glutamate | cytosol | 6.3.2.9 | WP_067320420.1 | -
UDP-N-acetylmuramoyl-L-alanyl-D-glutamyl-meso-2,6-diaminopimelate synthetase | Meso-2,6-Diaminoheptanedioate + ATP + UDP-N-acetylmuramoyl-L-alanyl-D-glutamate -> ADP + H+ + Phosphate + UDP-N-acetylmuramoyl-L-alanyl-D-gamma-glutamyl-meso-2,6-diaminopimelate | cytosol | 6.3.2.13 | WP_082762542.1 | -
UTP-glucose-1-phosphate uridylyltransferase (irreversible) | D-Glucose 1-phosphate + H+ + UTP -> Diphosphate + UDPglucose | cytosol | 2.7.7.9 | WP_067320310.1 | -
Glutamate racemase | D-Glutamate <-> L-Glutamate | cytosol | 5.1.1.3 | WP_082762529.1 | -
Murein D,D-carboxypeptidase (murein5px4p) (periplasm) | H2O + Two disacharide linked murein units, pentapeptide crosslinked tetrapeptide (A2pm->D-ala) (middle of chain) -> D-Alanine + Two disacharide linked murein units, tetrapeptide corsslinked tetrapeptide (A2pm->D-ala) (middle of chain) | extracellular space | 3.4.16.4 | WP_067323084.1 | -
Murein D,D-carboxypeptidase (murein5px4px4p) (periplasm) | H2O + Three disacharide linked murein units (pentapeptide crosslinked tetrapeptide (A2pm->D-ala) tetrapeptide corsslinked tetrapeptide (A2pm->D-ala)) (middle of chain) -> D-Alanine + Three disacharide linked murein units (tetrapeptide crosslinked tetrapeptide (A2pm->D-ala) & tetrapeptide corsslinked tetrapeptide (A2pm->D-ala)) (middle of chain) | extracellular space | 3.4.16.4 | WP_067323084.1 | -
Murein D,D-carboxypeptidase (murein5p5p) (periplasm) | H2O + Two linked disacharide pentapeptide murein units (uncrosslinked, middle of chain) -> D-Alanine + Two linked disacharide pentapeptide and tetrapeptide murein units (uncrosslinked, middle of chain) | extracellular space | 3.4.16.4 | WP_067323084.1 | -
Murein D,D-carboxypeptidase (murein5p4p) (periplasm) | H2O + Two linked disacharide pentapeptide and tetrapeptide murein units (uncrosslinked, middle of chain) -> D-Alanine + Two linked disacharide tetrapeptide murein units (uncrosslinked, middle of chain) | extracellular space | 3.4.16.4 | WP_067323084.1 | -
Murein D,D-carboxypeptidase (murein5p3p) (periplasm) | H2O + Two linked disacharide pentapeptide and tripeptide murein units (uncrosslinked, middle of chain) -> D-Alanine + Two linked disacharide tetrapeptide and tripeptide murein units (uncrosslinked, middle of chain) | extracellular space | 3.4.16.4 | WP_067323084.1 | -
Myo-inositol 1-phosphatase | H2O + 1D-myo-Inositol 1-phosphate -> Myo-Inositol + Phosphate | cytosol | 3.1.3.25 | WP_067321139.1 | -
Phosphoglucosamine mutase | D-Glucosamine 1-phosphate <-> D-Glucosamine 6-phosphate | cytosol | 5.4.2.10 | WP_067320098.1 | -
Undecaprenyl-diphosphatase | H2O + Undecaprenyl diphosphate -> H+ + Phosphate + Undecaprenyl phosphate | cytosol | - | WP_067322362.1 | -
Undecaprenyl-diphosphatase (periplasm) | H2O + Undecaprenyl diphosphate -> H+ + Phosphate + Undecaprenyl phosphate | extracellular space | - | WP_067322362.1 | -

Genes: WP_067322150.1, WP_067322827.1, WP_067320027.1, WP_067320310.1, WP_082762529.1, WP_067323084.1, WP_067321139.1, WP_067320417.1, WP_067320098.1, WP_082762542.1, WP_067322001.1, WP_067320425.1, WP_067320420.1, WP_082762588.1, WP_067322548.1, WP_067322362.1, WP_082762533.1